Lateral root development

Organism: Manihot esculenta
Source: Plant Reactome R-MES-9030693; GO: lateral root development (GO:0048527)

Inferred computationally, by protein orthology, from the curated rice pathway; names of forms and residue numbers follow that pathway's proteins.

Parent pathway: Root structure development
Contains the pathways:
- Lateral root initiation (followed by: Lateral root emergence)
- Lateral root emergence

Genes (sub-pathways included) (9): LOC110605370, LOC110610670, LOC110612195, LOC110614921, LOC110615487, LOC110619966, LOC110621914, LOC110621960, Manes.15G036200.v8.1